# Porphyrin metabolism - Aequorivita marisscotiae
KEGG pathway aequ00860
Organism: Aequorivita marisscotiae (Prokaryotes > Bacteria > Bacteroidota > Aequorivita)
Genes are placed on KEGG's reference pathway by orthology. The organism may not use every step.
Only part of this genome's gene assignments is listed here.
Class: Metabolism > Metabolism of cofactors and vitamins

## Heme biosynthesis, plants and bacteria, glutamate => heme (module M00121, complete in this genome)
1. L-Glutamate => L-Glutamyl-tRNA(Glu). tRNA(Glu) + L-Glutamate + ATP <=> L-Glutamyl-tRNA(Glu) + Diphosphate + AMP (R05578, EC 6.1.1.17). Catalysed by glutamyl-tRNA synthetase: gltX (QCQ61_04545).
2. L-Glutamyl-tRNA(Glu) => (S)-4-Amino-5-oxopentanoate. L-Glutamyl-tRNA(Glu) + NADPH + H+ <=> (S)-4-Amino-5-oxopentanoate + tRNA(Glu) + NADP+ (R04109, EC 1.2.1.70). Catalysed by glutamyl-tRNA reductase: hemA (QCQ61_05600).
3. (S)-4-Amino-5-oxopentanoate => 5-Aminolevulinate. 5-Aminolevulinate <=> (S)-4-Amino-5-oxopentanoate (R02272, EC 5.4.3.8). Catalysed by glutamate-1-semialdehyde 2,1-aminomutase: hemL (QCQ61_02725).
4. 5-Aminolevulinate => Porphobilinogen. 2 5-Aminolevulinate <=> Porphobilinogen + 2 H2O (R00036, EC 4.2.1.24). Catalysed by porphobilinogen synthase: hemB (QCQ61_05640).
5. Porphobilinogen => Hydroxymethylbilane. 4 Porphobilinogen + H2O <=> Hydroxymethylbilane + 4 Ammonia (R00084, EC 2.5.1.61). Catalysed by hydroxymethylbilane synthase: hemC (QCQ61_05605).
6. Hydroxymethylbilane => Uroporphyrinogen III. Reaction R03165.
7. Uroporphyrinogen III => Coproporphyrinogen III. Uroporphyrinogen III <=> Coproporphyrinogen III + 4 CO2 (R03197, EC 4.1.1.37). Catalysed by uroporphyrinogen decarboxylase: hemE (QCQ61_05615).
8. Coproporphyrinogen III => Protoporphyrinogen IX. Coproporphyrinogen III + Oxygen <=> Protoporphyrinogen IX + 2 CO2 + 2 H2O (R03220, EC 1.3.3.3). Catalysed by coproporphyrinogen III oxidase: hemF (QCQ61_05635). Alternatively: Coproporphyrinogen III + 2 S-Adenosyl-L-methionine <=> Protoporphyrinogen IX + 2 CO2 + 2 L-Methionine + 2 5'-Deoxyadenosine (R06895, EC 1.3.98.3). Catalysed by oxygen-independent coproporphyrinogen III oxidase: hemN (QCQ61_10605).
9. Protoporphyrinogen IX => Protoporphyrin. Reaction R03222 or R09489 or R12605.
10. Protoporphyrin => Heme. Protoporphyrin + Fe2+ <=> Heme + 2 H+ (R00310, EC 4.98.1.1). Catalysed by protoporphyrin/coproporphyrin ferrochelatase: hemH (QCQ61_05590).

## Further reactions
- Coproporphyrin III => Fe-coproporphyrin III. Fe-coproporphyrin III + 2 H+ <=> Coproporphyrin III + Fe2+ (R11329, EC 4.99.1.9). Catalysed by protoporphyrin/coproporphyrin ferrochelatase: hemH.
- Uroporphyrinogen I => Coproporphyrinogen I. Uroporphyrinogen I <=> Coproporphyrinogen I + 4 CO2 (R04972, EC 4.1.1.37). Catalysed by uroporphyrinogen decarboxylase: hemE.
- Heme => Heme O. Heme + H2O + trans,trans-Farnesyl diphosphate <=> Heme O + Diphosphate (R07411, EC 2.5.1.141). Catalysed by heme o synthase: cyoE (QCQ61_06390).

## Modules complete in this genome
- Heme biosynthesis, plants and bacteria, glutamate => heme (M00121)
